Organism: Mus musculus
Source: Rat Genome Database Pathway Ontology annotations
Evidence codes: ISO sequence orthology

Genes annotated directly: ISO from SMPDB (20):
- Col1a1 (collagen, type I, alpha 1)
- F10 (coagulation factor X)
- F11 (coagulation factor XI)
- F12 (coagulation factor XII (Hageman factor))
- F13a1 (coagulation factor XIII, A1 subunit)
- F13b (coagulation factor XIII, beta subunit)
- F2 (coagulation factor II)
- F3 (coagulation factor III, tissue factor)
- F5 (coagulation factor V)
- F7 (coagulation factor VII)
- F8 (coagulation factor VIII)
- F9 (coagulation factor IX)
- Fga (fibrinogen alpha chain)
- Fgb (fibrinogen beta chain)
- Fgg (fibrinogen gamma chain)
- Ggcx (gamma-glutamyl carboxylase)
- Klkb1 (kallikrein B, plasma 1)
- Plat (plasminogen activator, tissue)
- Plg (plasminogen)
- Vkorc1 (vitamin K epoxide reductase complex, subunit 1)

Pathway: tranexamic acid pharmacodynamics pathway
The pathway of tranexamic acid-target interaction and of the biochemical or physiological responses to drug. It is an inhibitor of plasminogen and used to treat bleeding conditions and in surgery to prevent excessive bleeding  Genetic variations can cause differences in the response of the organism to the drug.
Identifier: PW:0001788
Parent terms: is a tranexamic acid drug pathway
